Pathway: Cysteine and methionine metabolism - Pogonomyrmex barbatus (red harvester ant)
KEGG pathway pbar00270
Organism: Pogonomyrmex barbatus (red harvester ant) (Eukaryotes > Animals > Insects > Hymenoptera)
The steps and any description are KEGG's general ones. This genome's genes are matched to them by orthology.
Class: Metabolism > Amino acid metabolism

Cysteine and methionine are sulfur-containing amino acids. Cysteine is synthesized from serine through different pathways in different organism groups. In bacteria and plants, cysteine is converted from serine (via acetylserine) by transfer of hydrogen sulfide. In animals, methionine-derived homocysteine is used as sulfur source and its condensation product with serine (cystathionine) is converted to cysteine. Cysteine is metabolized to pyruvate in multiple routes. Methionine is an essential amino acid, which animals cannot synthesize. In bacteria and plants, methionine is synthesized from aspartate. S-Adenosylmethionine (SAM), synthesized from methionine and ATP, is a methyl group donor in many important transfer reactions including DNA methylation for regulation of gene expression. SAM may also be used to regenerate methionine in the methionine salvage pathway.

Methionine degradation (module M00035, complete in this genome)
1. L-Methionine => S-Adenosyl-L-methionine. Orthophosphate + Diphosphate + S-Adenosyl-L-methionine <=> ATP + L-Methionine + H2O (R00177, EC 2.5.1.6). Catalysed by S-adenosylmethionine synthetase: Sam-S (105427079).
2. S-Adenosyl-L-methionine => S-Adenosyl-L-homocysteine. S-Adenosyl-L-methionine + DNA cytosine <=> S-Adenosyl-L-homocysteine + 5-Methylcytosine in DNA (R04858, EC 2.1.1.37). Catalysed by DNA (cytosine-5)-methyltransferase 1: 105423735.
3. S-Adenosyl-L-homocysteine => L-Homocysteine. S-Adenosyl-L-homocysteine + H2O <=> Adenosine + L-Homocysteine (R00192, EC 3.13.2.1). Catalysed by adenosylhomocysteinase: 105427883, Ahcy (105430795).
4. L-Serine + L-Homocysteine => L-Cystathionine. L-Serine + L-Homocysteine <=> L-Cystathionine + H2O (R01290, EC 4.2.1.22). Catalysed by cystathionine beta-synthase: 105425284.

Methionine salvage pathway (module M00034, partly present)
1. L-Methionine => S-Adenosyl-L-methionine. Reaction R00177 (Sam-S), as in step 1 of module M00035.
2. S-Adenosyl-L-methionine => S-Adenosylmethioninamine. S-Adenosyl-L-methionine + H+ <=> S-Adenosylmethioninamine + CO2 (R00178, EC 4.1.1.50). Catalysed by S-adenosylmethionine decarboxylase: SamDC (105426451).
3. S-Adenosylmethioninamine => 5'-Methylthioadenosine. S-Adenosylmethioninamine + Putrescine <=> 5'-Methylthioadenosine + Spermidine (R01920, EC 2.5.1.16). Catalysed by spermidine synthase: SpdS (105428796).
4. 5'-Methylthioadenosine => 5-Methylthio-D-ribose. Reaction R01401. No gene is listed for this step.
5. 5-Methylthio-D-ribose => S-Methyl-5-thio-D-ribose 1-phosphate. Reaction R04143. No gene is listed for this step.
  Alternative to steps 4-5: 5'-Methylthioadenosine => S-Methyl-5-thio-D-ribose 1-phosphate. 5'-Methylthioadenosine + Orthophosphate <=> Adenine + S-Methyl-5-thio-D-ribose 1-phosphate (R01402, EC 2.4.2.28). Catalysed by 5'-methylthioadenosine phosphorylase: 105423245.
6. S-Methyl-5-thio-D-ribose 1-phosphate <=> S-Methyl-5-thio-D-ribulose 1-phosphate (R04420, EC 5.3.1.23). Catalysed by methylthioribose-1-phosphate isomerase: 105429845.
7. S-Methyl-5-thio-D-ribulose 1-phosphate => 2,3-Diketo-5-methylthiopentyl-1-phosphate. S-Methyl-5-thio-D-ribulose 1-phosphate <=> 2,3-Diketo-5-methylthiopentyl-1-phosphate + H2O (R07392, EC 4.2.1.109). Catalysed by methylthioribulose-1-phosphate dehydratase: 105427574.
8. 2,3-Diketo-5-methylthiopentyl-1-phosphate => 2-Hydroxy-3-keto-5-methylthiopentenyl-1-phosphate. Reaction R07393. No gene is listed for this step.
9. 2-Hydroxy-3-keto-5-methylthiopentenyl-1-phosphate => 1,2-Dihydroxy-5-(methylthio)pent-1-en-3-one. Reaction R07394. No gene is listed for this step.
  Alternative to steps 8-9: 2,3-Diketo-5-methylthiopentyl-1-phosphate => 1,2-Dihydroxy-5-(methylthio)pent-1-en-3-one. 2,3-Diketo-5-methylthiopentyl-1-phosphate + H2O <=> 1,2-Dihydroxy-5-(methylthio)pent-1-en-3-one + Orthophosphate (R07395, EC 3.1.3.77). Catalysed by enolase-phosphatase E1: Enoph (105431756).
10. 1,2-Dihydroxy-5-(methylthio)pent-1-en-3-one => 4-Methylthio-2-oxobutanoic acid. 1,2-Dihydroxy-5-(methylthio)pent-1-en-3-one + Oxygen <=> 4-Methylthio-2-oxobutanoic acid + Formate (R07364, EC 1.13.11.54). Catalysed by 1,2-dihydroxy-3-keto-5-methylthiopentene dioxygenase: Adi1 (105430865).
11. 4-Methylthio-2-oxobutanoic acid => L-Methionine. 4-Methylthio-2-oxobutanoic acid + L-Glutamate <=> L-Methionine + 2-Oxoglutarate (R07396, EC 2.6.1.5). Catalysed by tyrosine aminotransferase: Tat (105424455).

Further reactions
  L-Cystathionine => L-Homocysteine. L-Cystathionine + H2O <=> L-Homocysteine + Ammonia + Pyruvate (R01286, EC 4.4.1.13). Catalysed by kynurenine---oxoglutarate transaminase / cysteine-S-conjugate beta-lyase / glutamine---phenylpyruvate transaminase: Kyat (105433236).
  L-Cystathionine <=> L-Cysteine. L-Cystathionine + H2O <=> L-Cysteine + Ammonia + 2-Oxobutanoate (R01001, EC 4.4.1.1). Catalysed by cystathionine gamma-lyase: Cth (105431015), 105431062.
  S-Adenosyl-L-methionine => S-Adenosyl-L-homocysteine. S-Adenosyl-L-methionine + Glycine <=> S-Adenosyl-L-homocysteine + Sarcosine (R00367, EC 2.1.1.20). Catalysed by glycine N-methyltransferase: Gnmt (105430839).
  S-Adenosylmethioninamine => 5'-Methylthioadenosine. S-Adenosylmethioninamine + Spermidine <=> 5'-Methylthioadenosine + Spermine (R02869, EC 2.5.1.22). Catalysed by spermine synthase: Sms (105434139).
  1,2-Dihydroxy-5-(methylthio)pent-1-en-3-one => 3-(Methylthio)propanoate. 1,2-Dihydroxy-5-(methylthio)pent-1-en-3-one + Oxygen <=> 3-(Methylthio)propanoate + Formate + CO (R07363, EC 1.13.11.53). Catalysed by 1,2-dihydroxy-3-keto-5-methylthiopentene dioxygenase: Adi1.
  L-Homocysteine => L-Methionine. S-Methyl-L-methionine + L-Homocysteine <=> 2 L-Methionine (R11063, EC 2.1.1.10). Catalysed by homocysteine S-methyltransferase: 105431302, 105431306.
  2-Oxobutanoate <=> (S)-2-Aminobutanoate. (S)-2-Aminobutanoate + 2-Oxoglutarate <=> 2-Oxobutanoate + L-Glutamate (R10991, EC 2.6.1.42). Catalysed by branched-chain amino acid aminotransferase: Bcat (105423101).
  (S)-2-Aminobutanoate => gamma-L-Glutamyl-L-2-aminobutyrate. ATP + L-Glutamate + (S)-2-Aminobutanoate <=> ADP + Orthophosphate + gamma-L-Glutamyl-L-2-aminobutyrate (R10993, EC 6.3.2.2). Catalysed by glutamate---cysteine ligase catalytic subunit: Gclc (105422207); glutamate---cysteine ligase regulatory subunit: Gclm (105433475).
  gamma-L-Glutamyl-L-2-aminobutyrate => Ophthalmate. ATP + gamma-L-Glutamyl-L-2-aminobutyrate + Glycine <=> ADP + Orthophosphate + Ophthalmate (R10994, EC 6.3.2.3). Catalysed by glutathione synthase: 105432566, 105434063.
  L-Cysteine <=> Pyruvate. L-Cysteine + H2O <=> Hydrogen sulfide + Pyruvate + Ammonia (R00782, EC 4.4.1.1, 4.4.1.13). Catalysed by kynurenine---oxoglutarate transaminase / cysteine-S-conjugate beta-lyase / glutamine---phenylpyruvate transaminase: Kyat; cystathionine gamma-lyase: Cth, 105431062.
  L-Cysteine => 3-Sulfino-L-alanine. L-Cysteine + Oxygen <=> 3-Sulfino-L-alanine (R00893, EC 1.13.11.20). Catalysed by cysteine dioxygenase: 105434257.
  3-Sulfino-L-alanine => 3-Sulfinylpyruvate. 3-Sulfino-L-alanine + 2-Oxoglutarate <=> 3-Sulfinylpyruvate + L-Glutamate (R02619, EC 2.6.1.1). Catalysed by aspartate aminotransferase, cytoplasmic: 105431655; aspartate aminotransferase, mitochondrial: Got2 (105432696).
  Mercaptopyruvate => 3-Mercaptolactate. 3-Mercaptolactate + NAD+ <=> Mercaptopyruvate + NADH + H+ (R03104, EC 1.1.1.27). Catalysed by L-lactate dehydrogenase: 105422258, 105422259, 105422270, 105422271.
  L-Cysteine <=> Mercaptopyruvate. L-Cysteine + 2-Oxoglutarate <=> Mercaptopyruvate + Glutamate (R00896, EC 2.6.1.1). Catalysed by aspartate aminotransferase, cytoplasmic: 105431655; aspartate aminotransferase, mitochondrial: Got2.
  L-Cysteate <=> 3-Sulfopyruvate. L-Cysteate + 2-Oxoglutarate <=> 3-Sulfopyruvate + L-Glutamate (R02433, EC 2.6.1.1). Catalysed by aspartate aminotransferase, cytoplasmic: 105431655; aspartate aminotransferase, mitochondrial: Got2.
  L-Cystine => Thiocysteine. L-Cystine + H2O <=> Pyruvate + Ammonia + Thiocysteine (R02408, EC 4.4.1.1, 4.4.1.13). Catalysed by kynurenine---oxoglutarate transaminase / cysteine-S-conjugate beta-lyase / glutamine---phenylpyruvate transaminase: Kyat; cystathionine gamma-lyase: Cth, 105431062.
  O-Phospho-L-serine <=> 3-Phosphonooxypyruvate. O-Phospho-L-serine + 2-Oxoglutarate <=> 3-Phosphonooxypyruvate + L-Glutamate (R04173, EC 2.6.1.52). Catalysed by phosphoserine aminotransferase: 105426267.
  3-Phosphonooxypyruvate <=> 3-Phospho-D-glycerate. 3-Phospho-D-glycerate + NAD+ <=> 3-Phosphonooxypyruvate + NADH + H+ (R01513, EC 1.1.1.95). Catalysed by D-3-phosphoglycerate dehydrogenase / 2-oxoglutarate reductase: 105424904.
  (2R)-3-Sulfolactate <=> 3-Sulfopyruvate. (2R)-3-Sulfolactate + NAD+ <=> 3-Sulfopyruvate + NADH + H+ (R07136, EC 1.1.1.37). Catalysed by malate dehydrogenase: Mdh1 (105424381); malate dehydrogenase: Mdh2 (105423435), 105427801.

Compounds on the reference map, across all species
S-Adenosyl-L-methionine; S-Adenosyl-L-homocysteine; Pyruvate; L-Alanine; L-Aspartate; Glutathione; Sulfate; L-Serine; L-Methionine; Sulfite; L-Cysteine; 2-Oxobutanoate; L-Homocysteine; 5'-Methylthioadenosine; 3-Phospho-D-glycerate; L-Homoserine; Hydrogen sulfide; Methanethiol; L-Aspartate 4-semialdehyde; L-Cystine; L-Cysteate; 3-Sulfino-L-alanine; D-Cysteine; Mercaptopyruvate; O-Acetyl-L-serine; O-Phospho-L-serine; O-Acetyl-L-homoserine; O-Succinyl-L-homoserine; S-Adenosylmethioninamine; 4-Methylthio-2-oxobutanoic acid; 1-Aminocyclopropane-1-carboxylate; L-Homocystine; Thiocysteine; Dehydroalanine; L-Cystathionine; (S)-2-Aminobutanoate; L-Methionine S-oxide; 4-Phospho-L-aspartate; 5-Methylthio-D-ribose; N-Formylmethionine; 3-Phosphonooxypyruvate; S-Inosyl-L-homocysteine; S-Ribosyl-L-homocysteine; S-Methyl-5-thio-D-ribose 1-phosphate; S-Methyl-5-thio-D-ribulose 1-phosphate; Nicotianamine; Aminoacyl-L-methionine; S-Glutathionyl-L-cysteine; 3-Sulfinylpyruvate; 3-Sulfopyruvate; 3-Mercaptolactate; S-Sulfo-L-cysteine; Ethylene; 3-(Methylthio)propanoate; Sulfur dioxide; 1-Deoxy-D-xylulose 5-phosphate; HSO3-; (S)-3-Sulfolactate; (2R)-3-Sulfolactate; 1,2-Dihydroxy-5-(methylthio)pent-1-en-3-one; 2,3-Diketo-5-methylthiopentyl-1-phosphate; 2-Hydroxy-3-keto-5-methylthiopentenyl-1-phosphate; N-Acyl-L-homoserine lactone; 5'-S-Methyl-5'-thioinosine; gamma-L-Glutamyl-L-2-aminobutyrate; Ophthalmate; S-Methyl-1-thio-D-xylulose 5-phosphate

Modules complete in this genome
  Methionine degradation (M00035)
  Cysteine biosynthesis, homocysteine + serine => cysteine (M00338)

Related pathways
  Glycolysis / Gluconeogenesis; Alanine, aspartate and glutamate metabolism; Glycine, serine and threonine metabolism; Valine, leucine and isoleucine biosynthesis; Taurine and hypotaurine metabolism; Glutathione metabolism; Pyruvate metabolism; Propanoate metabolism; Pantothenate and CoA biosynthesis; Terpenoid backbone biosynthesis; Sulfur metabolism
